Sobic.002G236200 targets
Sorghum bicolor, PlantRegMap

Method: promoter scan with the factor's binding motif, no further support

Genes with the motif in their promoter (384):
Sobic.001G019100, Sobic.001G031700, Sobic.001G036700, Sobic.001G050800, Sobic.001G054900, Sobic.001G056601, Sobic.001G072000, Sobic.001G108350, Sobic.001G118100, Sobic.001G123400, Sobic.001G134400, Sobic.001G151200, Sobic.001G161900, Sobic.001G181800, Sobic.001G190900, Sobic.001G219800, Sobic.001G232400, Sobic.001G232700, Sobic.001G235200, Sobic.001G236700, Sobic.001G249500, Sobic.001G267266, Sobic.001G269300, Sobic.001G271000, Sobic.001G280700,
Sobic.001G299200, Sobic.001G302400, Sobic.001G304100, Sobic.001G318200, Sobic.001G320200, Sobic.001G323101, Sobic.001G333800, Sobic.001G336400, Sobic.001G346401, Sobic.001G352200, Sobic.001G352400, Sobic.001G357900, Sobic.001G361100, Sobic.001G363400, Sobic.001G371650, Sobic.001G375900, Sobic.001G383350, Sobic.001G388100, Sobic.001G403350, Sobic.001G403600, Sobic.001G404100, Sobic.001G404200, Sobic.001G410200, Sobic.001G423700, Sobic.001G427300,
Sobic.001G429500, Sobic.001G467700, Sobic.001G469600, Sobic.001G474200, Sobic.001G487100, Sobic.001G502100, Sobic.001G502200, Sobic.001G531300, Sobic.001G538800, Sobic.002G004800, Sobic.002G006401, Sobic.002G022900, Sobic.002G028100, Sobic.002G033600, Sobic.002G050300, Sobic.002G051900, Sobic.002G054100, Sobic.002G054200, Sobic.002G054400, Sobic.002G071500, Sobic.002G093900, Sobic.002G095700, Sobic.002G111400, Sobic.002G115801, Sobic.002G132400,
Sobic.002G138000, Sobic.002G139400, Sobic.002G144400, Sobic.002G144600, Sobic.002G150700, Sobic.002G158900, Sobic.002G166500, Sobic.002G178601, Sobic.002G179500, Sobic.002G184600, Sobic.002G184700, Sobic.002G231000, Sobic.002G247000, Sobic.002G254600, Sobic.002G254650, Sobic.002G258500, Sobic.002G267700, Sobic.002G280200, Sobic.002G288000, Sobic.002G294200, Sobic.002G294500, Sobic.002G311300, Sobic.002G311350, Sobic.002G311501, Sobic.002G312400,
Sobic.002G312700, Sobic.002G318100, Sobic.002G320100, Sobic.002G328200, Sobic.002G330300, Sobic.002G345900, Sobic.002G350000, Sobic.002G352100, Sobic.002G353200, Sobic.002G362600, Sobic.002G371500, Sobic.002G375300, Sobic.002G375600, Sobic.002G378900, Sobic.002G388400, Sobic.002G400900, Sobic.002G408100, Sobic.002G412200, Sobic.003G003700, Sobic.003G010800, Sobic.003G017900, Sobic.003G029400, Sobic.003G046000, Sobic.003G051400, Sobic.003G056000,
Sobic.003G057000, Sobic.003G061900, Sobic.003G067900, Sobic.003G068800, Sobic.003G073300, Sobic.003G077500, Sobic.003G082600, Sobic.003G093400, Sobic.003G104900, Sobic.003G106800, Sobic.003G118266, Sobic.003G123600, Sobic.003G124750, Sobic.003G131800, Sobic.003G152800, Sobic.003G159000, Sobic.003G159400, Sobic.003G160300, Sobic.003G175950, Sobic.003G179000, Sobic.003G187200, Sobic.003G190200, Sobic.003G207300, Sobic.003G226000, Sobic.003G226300,
Sobic.003G238500, Sobic.003G242200, Sobic.003G246300, Sobic.003G255500, Sobic.003G259600, Sobic.003G263001, Sobic.003G269800, Sobic.003G283700, Sobic.003G288200, Sobic.003G296050, Sobic.003G315900, Sobic.003G325700, Sobic.003G326400, Sobic.003G346200, Sobic.003G353050, Sobic.003G365600, Sobic.003G392425, Sobic.003G396100, Sobic.003G396200, Sobic.003G397800, Sobic.003G411000, Sobic.003G428700, Sobic.004G000400, Sobic.004G006800, Sobic.004G015550,
Sobic.004G018400, Sobic.004G046100, Sobic.004G046200, Sobic.004G048100, Sobic.004G060400, Sobic.004G060500, Sobic.004G072000, Sobic.004G078300, Sobic.004G098400, Sobic.004G102900, Sobic.004G104200, Sobic.004G140300, Sobic.004G141000, Sobic.004G152100, Sobic.004G172100, Sobic.004G174000, Sobic.004G187701, Sobic.004G189800, Sobic.004G191800, Sobic.004G233100, Sobic.004G233800, Sobic.004G239500, Sobic.004G256200, Sobic.004G265400, Sobic.004G285200,
Sobic.004G286400, Sobic.004G297400, Sobic.004G298500, Sobic.004G308300, Sobic.004G325600, Sobic.004G325700, Sobic.004G341900, Sobic.004G355900, Sobic.005G026500, Sobic.005G028700, Sobic.005G033400, Sobic.005G033700, Sobic.005G034200, Sobic.005G052300, Sobic.005G092301, Sobic.005G105600, Sobic.005G107900, Sobic.005G116200, Sobic.005G149500, Sobic.005G149650, Sobic.005G157866, Sobic.005G165566, Sobic.005G186100, Sobic.005G186700, Sobic.005G223000,
Sobic.005G223700, Sobic.005G224000, Sobic.005G224200, Sobic.006G010100, Sobic.006G019300, Sobic.006G029300, Sobic.006G033800, Sobic.006G037150, Sobic.006G046400, Sobic.006G068400, Sobic.006G080900, Sobic.006G122500, Sobic.006G138966, Sobic.006G139000, Sobic.006G167400, Sobic.006G173100, Sobic.006G174000, Sobic.006G180600, Sobic.006G215700, Sobic.006G217200, Sobic.006G230700, Sobic.006G236800, Sobic.006G252300, Sobic.006G252532, Sobic.006G274400,
Sobic.007G017900, Sobic.007G019200, Sobic.007G022900, Sobic.007G025800, Sobic.007G026700, Sobic.007G029000, Sobic.007G035800, Sobic.007G041701, Sobic.007G047100, Sobic.007G055300, Sobic.007G060300, Sobic.007G060400, Sobic.007G078400, Sobic.007G081100, Sobic.007G114600, Sobic.007G133900, Sobic.007G137501, Sobic.007G142100, Sobic.007G146100, Sobic.007G148100, Sobic.007G168000, Sobic.007G177500, Sobic.007G182700, Sobic.007G183500, Sobic.007G193600,
Sobic.007G203600, Sobic.007G223300, Sobic.007G223701, Sobic.007G223900, Sobic.007G225600, Sobic.008G006700, Sobic.008G011400, Sobic.008G011901, Sobic.008G014500, Sobic.008G019466, Sobic.008G019532, Sobic.008G025700, Sobic.008G030501, Sobic.008G037000, Sobic.008G050400, Sobic.008G059900, Sobic.008G061801, Sobic.008G066600, Sobic.008G070350, Sobic.008G072700, Sobic.008G073100, Sobic.008G075800, Sobic.008G085400, Sobic.008G097966, Sobic.008G123801,
Sobic.008G126500, Sobic.008G133750, Sobic.008G143700, Sobic.008G152700, Sobic.008G153000, Sobic.008G156300, Sobic.008G159000, Sobic.008G170600, Sobic.008G175800, Sobic.008G176100, Sobic.008G183400, Sobic.008G189200, Sobic.008G189400, Sobic.009G000900, Sobic.009G025000, Sobic.009G025100, Sobic.009G031300, Sobic.009G036000, Sobic.009G037800, Sobic.009G042200, Sobic.009G046600, Sobic.009G055550, Sobic.009G061100, Sobic.009G069400, Sobic.009G070800,
Sobic.009G071300, Sobic.009G072600, Sobic.009G086200, Sobic.009G101300, Sobic.009G111200, Sobic.009G127500, Sobic.009G139000, Sobic.009G142000, Sobic.009G166400, Sobic.009G167400, Sobic.009G183000, Sobic.009G185000, Sobic.009G191801, Sobic.009G199700, Sobic.009G205000, Sobic.009G206000, Sobic.009G206800, Sobic.009G211300, Sobic.009G222100, Sobic.009G256800, Sobic.010G000300, Sobic.010G001500, Sobic.010G005401, Sobic.010G007800, Sobic.010G038900,
Sobic.010G049100, Sobic.010G052300, Sobic.010G053300, Sobic.010G063100, Sobic.010G066400, Sobic.010G069000, Sobic.010G082201, Sobic.010G099700, Sobic.010G108200, Sobic.010G108900, Sobic.010G133500, Sobic.010G159900, Sobic.010G160000, Sobic.010G165400, Sobic.010G167500, Sobic.010G172200, Sobic.010G172300, Sobic.010G185600, Sobic.010G187700, Sobic.010G196300, Sobic.010G202200, Sobic.010G206600, Sobic.010G220966, Sobic.010G221032, Sobic.010G225201,
Sobic.010G229500, Sobic.010G234000, Sobic.010G243300, Sobic.010G247700, Sobic.010G259300, Sobic.010G263200, Sobic.010G276500, Sobic.K023400, Sobic.K044401
